Tropane, piperidine and pyridine alkaloid biosynthesis in Mycobacterium talmoniae
Subsystem of 1858794.9 (emmamglass/ProbioticsAndWomensHealth), a genome-scale metabolic model of Mycobacterium talmoniae. It holds 3 reactions and 4 genes.
The model file names no subsystems; reactions are grouped by the subsystem or pathway that their identifiers have in BiGG, VMH, KEGG or MetaCyc, so a group may be only a fragment of its pathway.
Identifiers like cbo:CBO3292 are KEGG genes, often of other species, which seem to stand in for this genome's matching genes.

1. (E)-cinnamoyl-CoA:(R)-phenyllactate CoA-transferase (rxn07603_c), EC 2.8.3.17
   (E)-Cinnamoyl-CoA + PLCT <-> (R)-Phenyllactyl-CoA + H+ + (E)-Cinnamate  (cytosol)
   Genes: cbo:CBO3292 or pcol:F1325_16665 or cbl:CLK_2708

2. (S)-2-Amino-6-Oxohexanoate Hydro-Lyase (Spontaneous) (rxn01664_c), EC 1.4.1.18
   delta1-Piperideine-6-L-carboxylate + H2O + H+ <-> 2-Aminoadipate 6-semialdehyde  (cytosol)
   Genes: lpil:LIP_2409

3. L-Lysine:NAD+ 6-oxidoreductase (deaminating) (rxn00309_c), EC 1.4.1.18
   H2O + NAD + L-Lysine <-> Allysine + NADH + NH3 + H+  (cytosol)
   Genes: lpil:LIP_2409